Pyridoxine 5'-phosphate biosynthesis in Chloroflexus aggregans DSM 9485

Class: Cofactor biosynthesis. Proteins placed by automatic annotation (unreviewed entries).

Sub-pathway: pyridoxine 5'-phosphate from D-erythrose 4-phosphate
Step 3 of 5: phosphoserine transaminase (EC 2.6.1.52). Genes: serC (Cagg_2443, B8G3E3)
  O-phospho-L-serine + 2-oxoglutarate = 3-phosphooxypyruvate + L-glutamate [RHEA:14329]
  4-(phosphooxy)-L-threonine + 2-oxoglutarate = (R)-3-hydroxy-2-oxo-4-phosphooxybutanoate + L-glutamate [RHEA:16573]
